Organism: Oryza sativa Kitaake
Source: MapMan bin assignment (PLAZA 5.0)

Component SF3A1 (1):
OsKitaake02g105300

Component SF3A2 (1):
OsKitaake03g120000

Component SF3A3 (1):
OsKitaake03g315900

MapMan bin: RNA processing > pre-mRNA splicing > U2-type-intron-specific major spliceosome > U2 small nuclear ribonucleoprotein particle (snRNP) > splicing factor 3A complex
Identifier: 16.2.1.2.3
Parent bin: RNA processing > pre-mRNA splicing > U2-type-intron-specific major spliceosome > U2 small nuclear ribonucleoprotein particle (snRNP)
Child terms with annotated genes: RNA processing > pre-mRNA splicing > U2-type-intron-specific major spliceosome > U2 small nuclear ribonucleoprotein particle (snRNP) > splicing factor 3A complex > component SF3A1 (1); RNA processing > pre-mRNA splicing > U2-type-intron-specific major spliceosome > U2 small nuclear ribonucleoprotein particle (snRNP) > splicing factor 3A complex > component SF3A2 (1); RNA processing > pre-mRNA splicing > U2-type-intron-specific major spliceosome > U2 small nuclear ribonucleoprotein particle (snRNP) > splicing factor 3A complex > component SF3A3 (1)
